Glutathione biosynthesis in Trichinella pseudospiralis

Class: Sulfur metabolism. Proteins placed by automatic annotation (unreviewed entries).

Sub-pathway: glutathione from L-cysteine and L-glutamate
Step 1 of 2: glutamate--cysteine ligase (EC 6.3.2.2). Genes: gcs-1 (T4A_11471, A0A0V1F9T3)
  L-cysteine + L-glutamate + ATP = gamma-L-glutamyl-L-cysteine + ADP + phosphate + H(+) [RHEA:13285]
Step 2 of 2: glutathione synthase (EC 6.3.2.3). Genes: gss (T4D_872, A0A0V1G1I4), gss (T4B_2325, A0A0V1HKP5)
  gamma-L-glutamyl-L-cysteine + glycine + ATP = glutathione + ADP + phosphate + H(+) [RHEA:13557]

Not placed at a step:
Other members. Genes: gcs-1 (T4B_4877, A0A0V1HSA8)
